EMBL GEMs Kordiimonas gwangyangensis DSM 19435 JCM 12864: genome-scale metabolic model of Kordiimonas gwangyangensis DSM 19435 JCM 12864
Built automatically with CarveMe from the RefSeq genome (Machado et al. 2018, PMID 30192979).

The model has 1500 reactions, 1115 metabolites and 744 genes. Metabolites by compartment: cytosol 812, periplasm 176, extracellular space 127.
The model file names no subsystems; reactions are grouped by the subsystem or pathway that their identifiers have in BiGG, VMH, KEGG or MetaCyc, so a group may be only a fragment of its pathway.

Subsystems (reactions, genes):
- Exchange and demand reactions: 130, 0
- Cofactor and Prosthetic Group Biosynthesis: 124, 106
- Cell Envelope Biosynthesis: 116, 46
- Glycerophospholipid metabolism: 106, 20
- Transport, Inner Membrane: 94, 25
- Nucleotide Salvage Pathway: 87, 56
- Alternate Carbon Metabolism: 75, 72
- Transport, Outer Membrane Porin: 64, 4
- Membrane Lipid Metabolism: 53, 25
- Transport: 33, 21
- Lipopolysaccharide Biosynthesis / Recycling: 32, 11
- Arginine and proline metabolism: 31, 31
- Murein Recycling: 30, 17
- Inorganic Ion Transport and Metabolism: 29, 22
- Transport, extracellular: 24, 15
- Valine, leucine, and isoleucine metabolism: 21, 16
- Tyrosine, Tryptophan, and Phenylalanine Metabolism: 20, 23
- Transport, Outer Membrane: 19, 18
- Purine and Pyrimidine Biosynthesis: 19, 19
- Glycolysis / Gluconeogenesis: 18, 23
- Lysine metabolism: 16, 10
- Reactions with no subsystem: 16, 13
- Histidine metabolism: 16, 19
- Oxidative Phosphorylation: 16, 20
- Methionine Metabolism: 15, 13
- Murein Biosynthesis: 13, 9
- Cysteine Metabolism: 13, 21
- Folate Metabolism: 13, 10
- Threonine and Lysine Metabolism: 13, 14
- Pentose phosphate pathway: 11, 12
- Citric Acid Cycle: 10, 13
- Pyruvate metabolism: 9, 9
- Amino acids and related molecules: 9, 7
- Glycine and Serine Metabolism: 8, 10
- 4 hydroxyphenylacetate catabolism: 7, 2
- Anaplerotic Reactions: 7, 8
- Vitamins and Cofactor Biosynthesis: 6, 4
- Alanine and Aspartate Metabolism: 6, 7
- Carbohydrates and related molecules: 6, 4
- Aromatic Compounds Degradation, B Ketoadipate pathway: 6, 2
- Tyrosine metabolism: 5, 4
- Nitrogen metabolism: 5, 7
- Methylglyoxal Metabolism: 5, 5
- Aromatic Compound degradation: 5, 1
- Polyprenyl Metabolism: 5, 2
- Redox Metabolism: 4, 3
- Valine, leucine and isoleucine degradation: 4, 4
- Fatty acid activation: 4, 4
- Central Metabolism: 4, 6
- Glutamate metabolism: 4, 7
- Glycine, serine, alanine, and threonine metabolism: 4, 3
- NAD Metabolism: 4, 4
- Fatty Acid Degradation: 3, 4
- Riboflavin metabolism: 3, 3
- Butanoate metabolism: 3, 3
- Lysine biosynthesis: 3, 2
- Nucleotide Metabolism: 3, 3
- TCA cycle: 3, 3
- Sulfur metabolism: 3, 3
- Glucan Metabolism: 3, 1
- Glyoxylate and dicarboxylate metabolism: 3, 1
- Nucleotides and nucleic acids: 3, 6
- Lipids: 2, 1
- Propanoate metabolism: 2, 2
- Nucleotides: 2, 3
- Amino Acid Metabolism: 2, 3
- Glycerolipid metabolism: 2, 2
- Glycine, serine and threonine metabolism: 2, 1
- Aromatic Compounds Degradation, Toluene Pathway: 2, 2
- Cellulose Metabolism: 2, 1
- Other Amino Acid Metabolism: 2, 2
- Pyrimidine metabolism: 2, 1
- Secondary transporters: 2, 1
- Folate biosynthesis: 2, 1
- Pyrimidine catabolism: 2, 2
- Fructose and mannose metabolism: 2, 0
- Galactose metabolism: 2, 0
- Glyoxylate Metabolism: 2, 1
- Glutathione metabolism: 2, 3
- Putative Transporters: 2, 0
- Starch and sucrose metabolism: 2, 2
- Biomass and maintenance functions: 2, 2
- Gluconeogenesis: 2, 1
- Fatty Acid Metabolism: 2, 0
- Respiration: 2, 1
- Glycogen and sucrose metabolism: 2, 1
- Benzoate degradation: 1, 1
- Carbohydrate Metabolism: 1, 0
- Coenzymes and prosthetic groups: 1, 1
- Purine metabolism (De novo): 1, 2
- Stickland Reaction: 1, 1
- beta-Alanine metabolism: 1, 0
- Alternate Carbon and Nitrogen source, Amines and Polyamines Metabolism: 1, 1
- Photosynthesis: 1, 0
- Respiratory chain: 1, 2
- Glycolysis: 1, 2
- Membrane Metabolism: 1, 0
- Terpenoid backbone biosynthesis: 1, 1
- ICIT transport: 1, 0
- Anaplerotic Pathway: 1, 0
- Laminarine Metabolism: 1, 1
- Inositol phosphate metabolism: 1, 2
- 1 2 Propanediol Catabolism: 1, 1
- Inositol Metabolism: 1, 1
- Other: 1, 0
- Nitrite metabolism: 1, 1
- Aromatic Acid Breakdown: 1, 1
- Alternate Carbon source: 1, 0
- Cofactor Metabolism: 1, 0
- Oxidoreduction of electron transfer metabolites: 1, 1
- SUCC transport: 1, 1
- Energy Metabolism: 1, 1
- Cofactor and Prosthetic Group Metabolism: 1, 3
- UREA CYCLE: 1, 3

Biomass reaction Biomass reaction: 0.000215957 10-Formyltetrahydrofolate + 0.497466 L-Alanine + 0.000215957 S-Adenosyl-L-methionine + 0.286451 L-Arginine + 0.233442 L-Asparagine + 0.233442 L-Aspartate + 52.4155 ATP + 0.00504062 Calcium + 0.00504062 Chloride + 0.000557809 Coenzyme A + 9.68419e-05 Co2+ + 0.129292 CTP + 0.000686609 Cu2+ + 0.0886878 L-Cysteine + 0.0253397 DATP + 0.0261638 DCTP + 0.0261638 DGTP + 0.0253397 DTTP + 0.000215957 Flavin adenine dinucleotide oxidized + 0.00650293 Fe2+ + 0.00756142 Fe3+ + 0.254849 L-Glutamine + 0.254849 L-Glutamate + 0.59329 Glycine + 0.208303 GTP + 47.0666 H2O + 0.0917461 L-Histidine + 0.281354 L-Isoleucine + 0.189029 Potassium + 0.436303 L-Leucine + 0.332324 L-Lysine + 0.148832 L-Methionine + 0.00840103 Magnesium + 0.000215957 5,10-Methylenetetrahydrofolate + 0.000669178 Mn2+ + 9.68419e-05 Menaquinol 8 + 0.00177318 Nicotinamide adenine dinucleotide + 0.000432883 Nicotinamide adenine dinucleotide phosphate + 0.179414 L-Phenylalanine + 0.214074 L-Proline + 0.000215957 Pyridoxal 5'-phosphate + 0.000215957 Riboflavin + 0.208977 L-Serine + 0.004201 Sulfate + 0.000215957 5,6,7,8-Tetrahydrofolate + 0.000215957 Thiamine diphosphate + 0.245675 L-Threonine + 0.0550478 L-Tryptophan + 0.133541 L-Tyrosine + 0.0968419 Undecaprenyl-diphospho-N-acetylmuramoyl-(N-acetylglucosamine)-L-ala-D-glu-meso-2,6-diaminopimeloyl-D-ala-D-ala + 0.139553 UTP + 0.409798 L-Valine + 0.000330231 Zinc => 52.2462 ADP + 52.2462 H+ + 52.242 Phosphate + 0.749462 Diphosphate